Glyoxylate and dicarboxylate metabolism - Burkholderia humptydooensis FDAARGOS_899
KEGG pathway bhg00630
Organism: Burkholderia humptydooensis FDAARGOS_899 (Prokaryotes > Bacteria > Betaproteobacteria > Burkholderia)
Genes are placed on KEGG's reference pathway by orthology. The organism may not use every step.
Class: Metabolism > Carbohydrate metabolism

## Glyoxylate cycle (module M00012, complete in this genome)
1. Acetyl-CoA + Oxaloacetate <=> Citrate. Citrate + CoA <=> Acetyl-CoA + H2O + Oxaloacetate (R00351, EC 2.3.3.1, 2.3.3.5). Catalysed by citrate synthase: I6G56_05520, gltA (I6G56_31920); 2-methylcitrate synthase: prpC (I6G56_30500).
2. Citrate <=> cis-Aconitate. Citrate <=> cis-Aconitate + H2O (R01325, EC 4.2.1.3). Catalysed by aconitate hydratase A / 2-methylisocitrate dehydratase: acnA (I6G56_07635), acnA (I6G56_31865).
3. cis-Aconitate <=> Isocitrate. Isocitrate <=> cis-Aconitate + H2O (R01900, EC 4.2.1.3). Catalysed by aconitate hydratase A / 2-methylisocitrate dehydratase: acnA.
4. Isocitrate => Glyoxylate. Isocitrate <=> Succinate + Glyoxylate (R00479, EC 4.1.3.1). Catalysed by isocitrate/methylisocitrate lyase: aceA (I6G56_13185).
5. Acetyl-CoA + Glyoxylate <=> (S)-Malate. (S)-Malate + CoA <=> Acetyl-CoA + H2O + Glyoxylate (R00472, EC 2.3.3.9). Catalysed by malate synthase: I6G56_13205.
6. (S)-Malate <=> Oxaloacetate. (S)-Malate + NAD+ <=> Oxaloacetate + NADH + H+ (R00342, EC 1.1.1.37). Catalysed by malate dehydrogenase: I6G56_31885.

## Further reactions
Acetyl-CoA => Acetoacetyl-CoA. 2 Acetyl-CoA <=> CoA + Acetoacetyl-CoA (R00238, EC 2.3.1.9). Catalysed by acetyl-CoA C-acetyltransferase: I6G56_01805, I6G56_03300, I6G56_11815, I6G56_11840.
Acetoacetyl-CoA => (R)-3-Hydroxybutanoyl-CoA. (R)-3-Hydroxybutanoyl-CoA + NADP+ <=> Acetoacetyl-CoA + NADPH + H+ (R01977, EC 1.1.1.36). Catalysed by acetoacetyl-CoA reductase: I6G56_11835, I6G56_27595.
2-Phosphoglycolate => Glycolate. 2-Phosphoglycolate + H2O <=> Glycolate + Orthophosphate (R01334, EC 3.1.3.18). Catalysed by phosphoglycolate phosphatase: I6G56_14480, I6G56_18085.
Glycolate + Oxygen <=> Glyoxylate + Hydrogen peroxide (R00475, EC 1.1.3.15). Catalysed by glycolate dehydrogenase FAD-linked subunit: I6G56_16885; glycolate dehydrogenase FAD-binding subunit: glcE (I6G56_16890); glycolate dehydrogenase iron-sulfur subunit: glcF (I6G56_16895).
Hydrogen peroxide => Oxygen. 2 Hydrogen peroxide <=> Oxygen + 2 H2O (R00009, EC 1.11.1.6). Catalysed by catalase: I6G56_01855, I6G56_29575.
Glyoxylate + L-Glutamate => 2-Oxoglutarate + Glycine. Glycine + 2-Oxoglutarate <=> Glyoxylate + L-Glutamate (R00372, EC 2.6.1.-). Catalysed by 2-aminoadipate transaminase: I6G56_06530, I6G56_20680.
Glyoxylate => Glycine. L-Alanine + Glyoxylate <=> Pyruvate + Glycine (R00369, EC 2.6.1.-). Catalysed by 2-aminoadipate transaminase: I6G56_06530, I6G56_20680.
Glycine => L-Serine. 5,10-Methylenetetrahydrofolate + Glycine + H2O <=> Tetrahydrofolate + L-Serine (R00945, EC 2.1.2.1). Catalysed by glycine hydroxymethyltransferase: I6G56_16445, I6G56_25295.
Hydroxypyruvate => D-Glycerate. D-Glycerate + NAD+ <=> Hydroxypyruvate + NADH + H+ (R01388, EC 1.1.1.81). Catalysed by glyoxylate/hydroxypyruvate/2-ketogluconate reductase: I6G56_11545, I6G56_14525; glyoxylate/hydroxypyruvate reductase: I6G56_03125.
Hydroxypyruvate => D-Glycerate. D-Glycerate + NADP+ <=> Hydroxypyruvate + NADPH + H+ (R01392, EC 1.1.1.79, 1.1.1.81). Catalysed by glyoxylate/hydroxypyruvate/2-ketogluconate reductase: I6G56_11545, I6G56_14525; glyoxylate/hydroxypyruvate reductase: I6G56_03125.
Glycine => Ammonia. Glycine + Tetrahydrofolate + NAD+ <=> 5,10-Methylenetetrahydrofolate + Ammonia + CO2 + NADH + H+ (R01221, EC 1.4.1.27). Catalysed by glycine cleavage system P protein (glycine dehydrogenase): gcvP (I6G56_19845); dihydrolipoyl dehydrogenase: lpdA (I6G56_09635), lpdA (I6G56_13685), lpdA (I6G56_28820); glycine cleavage system T protein (aminomethyltransferase): gcvT (I6G56_19835); glycine cleavage system H protein: gcvH (I6G56_19840).
Glyoxylate => 2-Hydroxy-3-oxopropanoate. 2 Glyoxylate <=> 2-Hydroxy-3-oxopropanoate + CO2 (R00013, EC 4.1.1.47). Catalysed by tartronate-semialdehyde synthase: gcl (I6G56_12315).
Oxalate => Formate. Oxalate <=> Formate + CO2 (R00522, EC 4.1.1.2). Catalysed by oxalate decarboxylase: I6G56_23140.
Formate <=> CO2. Formate + NAD+ <=> H+ + CO2 + NADH (R00519, EC 1.17.1.9). Catalysed by formate dehydrogenase major subunit: fdhF (I6G56_15270), fdnG (I6G56_32245); formate dehydrogenase iron-sulfur subunit: I6G56_15265, fdxH (I6G56_32250); formate dehydrogenase subunit delta: I6G56_15275; formate dehydrogenase subunit gamma: I6G56_15260, I6G56_32255.
Glycolate <=> Glyoxylate. Glycolate + NADP+ <=> Glyoxylate + NADPH + H+ (R00465, EC 1.1.1.79). Catalysed by glyoxylate/hydroxypyruvate/2-ketogluconate reductase: I6G56_11545, I6G56_14525; glyoxylate/hydroxypyruvate reductase: I6G56_03125.
Glycolate => Glyoxylate. Glycolate + Acceptor <=> Glyoxylate + Reduced acceptor (R00476, EC 1.1.99.14). Catalysed by glycolate dehydrogenase FAD-linked subunit: I6G56_16885; glycolate dehydrogenase FAD-binding subunit: glcE; glycolate dehydrogenase iron-sulfur subunit: glcF.
L-Glutamate => L-Glutamine. ATP + L-Glutamate + Ammonia <=> ADP + Orthophosphate + L-Glutamine (R00253, EC 6.3.1.2). Catalysed by glutamine synthetase: glnA (I6G56_13800), I6G56_13885, I6G56_31465.
Hydroxypyruvate <=> 2-Hydroxy-3-oxopropanoate (R01394, EC 5.3.1.22). Catalysed by hydroxypyruvate isomerase: hyi (I6G56_12320).
D-Glycerate <=> 2-Hydroxy-3-oxopropanoate. D-Glycerate + NAD+ <=> 2-Hydroxy-3-oxopropanoate + NADH + H+ (R01745, EC 1.1.1.60). Catalysed by 2-hydroxy-3-oxopropionate reductase: I6G56_12325.
D-Glycerate <=> 2-Hydroxy-3-oxopropanoate. D-Glycerate + NADP+ <=> 2-Hydroxy-3-oxopropanoate + NADPH + H+ (R01747, EC 1.1.1.60). Catalysed by 2-hydroxy-3-oxopropionate reductase: I6G56_12325.
D-Glycerate => 2-Phospho-D-glycerate. D-Glycerate + ATP <=> 2-Phospho-D-glycerate + ADP (R08572, EC 2.7.1.165). Catalysed by glycerate 2-kinase: I6G56_12585, I6G56_29740.
Acetate => Acetyl-CoA. ATP + Acetate + CoA <=> AMP + Diphosphate + Acetyl-CoA (R00235, EC 6.2.1.1). Catalysed by acetyl-CoA synthetase: I6G56_08635, I6G56_25015, acs (I6G56_31325).
4-Hydroxy-2-oxoglutarate <=> Pyruvate + Glyoxylate (R00470, EC 4.1.3.42). Catalysed by 2-dehydro-3-deoxyphosphogluconate aldolase / (4S)-4-hydroxy-2-oxoglutarate aldolase: eda (I6G56_17315).
N-Formylderivatives => Formate. N-Formyl-L-glutamate + H2O <=> Formate + L-Glutamate (R00525, EC 3.5.1.68). Catalysed by N-formylglutamate deformylase: hutG (I6G56_13900).
N-Formylderivatives => Formate. 10-Formyltetrahydrofolate + H2O <=> Formate + Tetrahydrofolate (R00944, EC 3.5.1.10). Catalysed by formyltetrahydrofolate deformylase: purU (I6G56_04100), purU (I6G56_25240).
N-Formylderivatives => Formate. L-Formylkynurenine + H2O <=> Formate + L-Kynurenine (R01959, EC 3.5.1.9). Catalysed by arylformamidase: kynB (I6G56_05310).
meso-Tartaric acid <=> 2-Hydroxy-3-oxosuccinate. meso-Tartaric acid + NAD+ <=> 2-Hydroxy-3-oxosuccinate + NADH + H+ (R02545, EC 1.1.1.93). Catalysed by tartrate dehydrogenase/decarboxylase / D-malate dehydrogenase: I6G56_29310.
(R,R)-Tartaric acid <=> 2-Hydroxy-3-oxosuccinate. (R,R)-Tartaric acid + NAD+ <=> 2-Hydroxy-3-oxosuccinate + NADH + H+ (R06180, EC 1.1.1.93). Catalysed by tartrate dehydrogenase/decarboxylase / D-malate dehydrogenase: I6G56_29310.

## Modules complete in this genome
Glyoxylate cycle (M00012)
Glycine cleavage system (M00621)
